Starch and sucrose metabolism - Billgrantia tianxiuensis
KEGG pathway htx00500
Organism: Billgrantia tianxiuensis (Prokaryotes > Bacteria > other Gammaproteobacteria > Billgrantia)
The steps and any description are KEGG's general ones. This genome's genes are matched to them by orthology.
Only part of this genome's gene assignments is listed here.
Class: Metabolism > Carbohydrate metabolism

Trehalose biosynthesis, D-glucose-1P => trehalose (module M00565, partly present):
(1) D-Glucose 1-phosphate => ADP-glucose. Reaction R00948.
(2) ADP-glucose => Amylose. ADP-glucose + Amylose <=> ADP + Amylose (R02421, EC 2.4.1.21). Catalysed by starch synthase: glgA (EKK97_17745).
(3) Amylose <=> Starch (R02110, EC 2.4.1.18). Catalysed by 1,4-alpha-glucan branching enzyme: glgB (EKK97_17775).
(4) Starch => Maltodextrin. Starch + n H2O <=> (n+1) Maltodextrin (R11261, EC 3.2.1.68). Catalysed by isoamylase: glgX (EKK97_17770).
(5) Maltodextrin <=> 1-alpha-D-[(1->4)-alpha-D-Glucosyl](n-1)-alpha-D-glucopyranoside. Reaction R01824.
(6) 1-alpha-D-[(1->4)-alpha-D-Glucosyl](n-1)-alpha-D-glucopyranoside => alpha,alpha-Trehalose. 1-alpha-D-[(1->4)-alpha-D-Glucosyl](n-1)-alpha-D-glucopyranoside + H2O <=> alpha,alpha-Trehalose + Maltodextrin (R11256, EC 3.2.1.141). Catalysed by maltooligosyltrehalose trehalohydrolase: treZ (EKK97_17750).

Further reactions:
  Starch => D-Glucose 1-phosphate. Starch + Orthophosphate <=> Amylose + D-Glucose 1-phosphate (R02111, EC 2.4.1.1). Catalysed by 4-alpha-glucanotransferase: malQ (EKK97_17755).
  D-Glucose 1-phosphate <=> D-Glucose 6-phosphate (R08639, EC 5.4.2.2). Catalysed by phosphomannomutase / phosphoglucomutase: EKK97_02870.
  D-Glucose 1-phosphate => CDP-glucose. CTP + D-Glucose 1-phosphate <=> Diphosphate + CDP-glucose (R00956, EC 2.7.7.33). Catalysed by glucose-1-phosphate cytidylyltransferase: rfbF (EKK97_17320).
  D-Glucose 6-phosphate <=> D-Fructose 6-phosphate (R00771, EC 5.3.1.9). Catalysed by glucose-6-phosphate isomerase: EKK97_16590.
  Maltose => D-Glucose. Maltose + H2O <=> 2 D-Glucose (R00028, EC 3.2.1.20). Catalysed by alpha-glucosidase: EKK97_17925.
  Maltose => D-Glucose + Amylose. Amylose + n D-Glucose <=> n Maltose (R05196, EC 2.4.1.25). Catalysed by 4-alpha-glucanotransferase: malQ.
  Sucrose => D-Glucose + D-Fructose. Sucrose + H2O <=> D-Fructose + D-Glucose (R00801, EC 3.2.1.20). Catalysed by alpha-glucosidase: EKK97_17925.
  D-Fructose => D-Fructose 6-phosphate. ATP + D-Fructose <=> ADP + D-Fructose 6-phosphate (R00760, EC 2.7.1.4). Catalysed by fructokinase: EKK97_17475.
